MapMan bin: Coenzyme metabolism > NAD/NADP biosynthesis > de-novo pathway
Species: Glycine max
Database: MapMan bin assignment (MapMan store resource 533)
Identifier: 7.9.1
Parent bin: Coenzyme metabolism > NAD/NADP biosynthesis
Child terms with annotated genes: Coenzyme metabolism > NAD/NADP biosynthesis > de-novo pathway > aspartate oxidase (1); Coenzyme metabolism > NAD/NADP biosynthesis > de-novo pathway > quinolinate synthase (2); Coenzyme metabolism > NAD/NADP biosynthesis > de-novo pathway > quinolinate phosphoribosyl transferase (3)

Coenzyme metabolism > NAD/NADP biosynthesis > de-novo pathway > aspartate oxidase (1):
LOC100782806

Coenzyme metabolism > NAD/NADP biosynthesis > de-novo pathway > quinolinate synthase (2):
LOC100780834 LOC100809253

Coenzyme metabolism > NAD/NADP biosynthesis > de-novo pathway > quinolinate phosphoribosyl transferase (3):
LOC100794013, LOC100776131, glyma.07g165500
